Monobactam biosynthesis - Clostridium tetani 12124569
KEGG pathway ctet00261
Organism: Clostridium tetani 12124569 (Prokaryotes > Bacteria > Clostridia > Clostridium)
Derived from the reference map by orthology, which does not show that the pathway is active here.
Class: Metabolism > Biosynthesis of other secondary metabolites

Monobactams are beta-lactam antibiotics containing a monocyclic beta-lactam nucleus, which is structurally different from penicillin and cephalosporin core structures with another fused ring. This diagram shows biosynthesis of nocardicin A, a naturally occurring monobactam, via the pentapeptide formed by condensation of L-4-hydroxyphenylglycine (L-pHPG), L-arginine and L-serine. Other naturally occurring monobactams are also shown but the biosynthetic pathway is not yet fully characterized. Sulfazecin and other 3-aminomonobactamic acid derivatives are derived from serine or threonine, and tabtoxinine-beta-lactam is a phytotoxin. Aztreonam, a synthetic monobactam originally isolated as SQ 26,180 from Chromobacterium violaceum, is the first clinically used monobactam.

Reactions
  L-Aspartate => 4-Phospho-L-aspartate. ATP + L-Aspartate <=> ADP + 4-Phospho-L-aspartate (R00480, EC 2.7.2.4). Catalysed by aspartate kinase: BN906_01381, BN906_02569.
  Pyruvate + L-Aspartate 4-semialdehyde => (2S,4S)-4-Hydroxy-2,3,4,5-tetrahydrodipicolinate. L-Aspartate 4-semialdehyde + Pyruvate <=> (2S,4S)-4-Hydroxy-2,3,4,5-tetrahydrodipicolinate + H2O (R10147, EC 4.3.3.7). Catalysed by 4-hydroxy-tetrahydrodipicolinate synthase: dapA (BN906_02505).
  (2S,4S)-4-Hydroxy-2,3,4,5-tetrahydrodipicolinate => 2,3,4,5-Tetrahydrodipicolinate. 2,3,4,5-Tetrahydrodipicolinate + NAD+ + H2O <=> (2S,4S)-4-Hydroxy-2,3,4,5-tetrahydrodipicolinate + NADH + H+ (R04198, EC 1.17.1.8). Catalysed by 4-hydroxy-tetrahydrodipicolinate reductase: BN906_02506.
  (2S,4S)-4-Hydroxy-2,3,4,5-tetrahydrodipicolinate => 2,3,4,5-Tetrahydrodipicolinate. 2,3,4,5-Tetrahydrodipicolinate + NADP+ + H2O <=> (2S,4S)-4-Hydroxy-2,3,4,5-tetrahydrodipicolinate + NADPH + H+ (R04199, EC 1.17.1.8). Catalysed by 4-hydroxy-tetrahydrodipicolinate reductase: BN906_02506.

Other genes on the map
  BN906_02504: aspartate-semialdehyde dehydrogenase [K00133; EC 1.2.1.11]
